Organism: Candidatus Daviesbacteria bacterium, genome GCA_016432425.1 (Other_Bacteria); 1 of 6 orthologous groups of one pathway present.

- GdhA, Glutamate dehydrogenase (COG0334; EC 1.4.1.2;EC 1.4.1.4): HYW45_03265 (QQG43195.1, 423 aa)
  L-glutamate + NAD(+) + H2O = 2-oxoglutarate + NH4(+) + NADH + H(+); L-glutamate + NADP(+) + H2O = 2-oxoglutarate + NH4(+) + NADPH + H(+)
Not found in this genome: GlnA (COG0174), GltB1 (COG0067), GltB2 (COG0069), GltB3 (COG0070), GltD (COG0493)

Pathway or system: Glutamine biosynthesis.
